One subsystem of 536633.7 (emmamglass/ProbioticsAndWomensHealth), a genome-scale metabolic model of Blautia glucerasea: 3 reactions and 4 genes.
The model file names no subsystems; reactions are grouped by the subsystem or pathway that their identifiers have in BiGG, VMH, KEGG or MetaCyc, so a group may be only a fragment of its pathway.
Identifiers like rum:CK1_13330 are KEGG genes, often of other species, which seem to stand in for this genome's matching genes.

- L-Glutamate <=> D-Glutamate in the cytosol. Glutamate Racemase (EC 5.1.1.3), encoded by rum:CK1_13330.
- UDP-N-acetylmuramoyl-L-alanine + ATP + D-Glutamate => UDP-N-acetylmuramoyl-L-alanyl-D-glutamate + ADP + Phosphate + H+ in the cytosol. UDP-N-acetylmuramoyl-L-alanine:D-glutamate ligase(ADP-forming) (EC 6.3.2.9), encoded by blab:EYS05_09430.
- UDP-MurNAc + ATP + L-Alanine => UDP-N-acetylmuramoyl-L-alanine + ADP + Phosphate + H+ in the cytosol. UDP-N-acetylmuramate:L-alanine ligase (ADP-forming) (EC 6.3.2.8), encoded by blab:EYS05_03780 or metz:METMT2_0819.

Subsystem: D-Glutamine and D-glutamate metabolism